RNA degradation - Sporomusa ovata
KEGG pathway sova03018
Organism: Sporomusa ovata (Prokaryotes > Bacteria > other Bacillota > Sporomusa)
Derived from the reference map by orthology, which does not show that the pathway is active here.
Only part of this genome's gene assignments is listed here.
Class: Genetic Information Processing > Folding, sorting and degradation

[Genes]
* pfkA (SOV_07700): (GenBank) 6-phosphofructokinase [K00850; EC 2.7.1.11]
* ppk (SOV_49530): (GenBank) Polyphosphate kinase [K00937; EC 2.7.4.1]
* pnp (SOV_18920): (GenBank) Polyribonucleotide nucleotidyltransferase [K00962; EC 2.7.7.8]
* eno (SOV_39040): (GenBank) Enolase [K01689; EC 4.2.1.11]
* recQ (SOV_23370): (GenBank) ATP-dependent DNA helicase RecQ [K03654; EC 5.6.2.4]
* hfq_1 (SOV_27620): host factor-I protein [K03666]
* hfq_2 (SOV_31910): host factor-I protein [K03666]
* hfq_3 (SOV_33600): host factor-I protein [K03666]
* hfq_4 (SOV_35070): host factor-I protein [K03666]
* dnaK2 (SOV_07820): molecular chaperone DnaK [K04043]
* dnaK_1 (SOV_19820): molecular chaperone DnaK [K04043]
* dnaK_2 (SOV_19960): molecular chaperone DnaK [K04043]
* groL (SOV_10110): (GenBank) 60 kDa chaperonin [K04077; EC 5.6.1.7]
* cshA_2 (SOV_23340): (GenBank) DEAD-box ATP-dependent RNA helicase CshA [K05592; EC 5.6.2.7]
* cshA_3 (SOV_27780): (GenBank) DEAD-box ATP-dependent RNA helicase CshA [K05592; EC 5.6.2.7]
* cshA_4 (SOV_42360): (GenBank) DEAD-box ATP-dependent RNA helicase CshA [K05592; EC 5.6.2.7]
* rnr (SOV_38970): (GenBank) Ribonuclease R [K12573; EC 3.1.13.1]
* rnjA_1 (SOV_19050): ribonuclease J [K12574; EC 3.1.-.-]
* rnjA_2 (SOV_43120): ribonuclease J [K12574; EC 3.1.-.-]
* rny (SOV_27750): ribonucrease Y [K18682; EC 3.1.-.-]
